Carnitine biosynthesis in Aestuariivirga litoralis

Class: Amine and polyamine biosynthesis. Proteins placed by automatic annotation (unreviewed entries).

Other members. Genes: DK847_18460 (A0A2W2BHV6)
